S-adenosyl-L-methionine biosynthesis in Alicyclobacillus tolerans

Class: Amino-acid biosynthesis. Proteins placed by automatic annotation (unreviewed entries).

Sub-pathway: S-adenosyl-L-methionine from L-methionine
Step 1 of 1: methionine adenosyltransferase (EC 2.5.1.6). Genes: metK (SAMN05443507_103150, A0A1M6M2E9)
  L-methionine + ATP + H2O = S-adenosyl-L-methionine + phosphate + diphosphate [RHEA:21080]
